Trehalose biosynthesis in Janthinobacterium svalbardense

Class: Glycan biosynthesis. Proteins placed by automatic annotation (unreviewed entries).

Member: trehalose-phosphatase (EC 3.1.3.12). Genes: otsB (CNX70_14570, A0A290WWF1)
  alpha,alpha-trehalose 6-phosphate + H2O = alpha,alpha-trehalose + phosphate [RHEA:23420]
